Organism: Mycobacterium tuberculosis H37Rv. Proteins placed by automatic annotation (unreviewed entries).

Sub-pathway: UDP-alpha-D-glucuronate from UDP-alpha-D-glucose
Step 1 of 1: UDP-glucose 6-dehydrogenase (EC 1.1.1.22). Genes: udgA (Rv0322, O07248)
  UDP-alpha-D-glucose + 2 NAD(+) + H2O = UDP-alpha-D-glucuronate + 2 NADH + 3 H(+) [RHEA:23596]

Pathway: UDP-alpha-D-glucuronate biosynthesis (nucleotide-sugar biosynthesis) in Mycobacterium tuberculosis H37Rv.
